Organism: Cardamine hirsuta
Source: MapMan bin assignment (PLAZA 5.0)

Genes assigned to this bin (1):
- CARHR026670

MapMan bin: Vesicle trafficking > post-Golgi trafficking > target membrane fusion > regulation > tethering factor (TNO1)
Identifier: 22.3.5.2.2
Parent bin: Vesicle trafficking > post-Golgi trafficking > target membrane fusion > regulation
